Polypeptide chain elongation in Mesobacillus selenatarsenatis SF-1

Class: Protein biosynthesis. Proteins placed by automatic annotation (unreviewed entries).

Other members. Genes: efp (SAMD00020551_3501, A0A0A8X7V4)
